MapMan bin: Secondary metabolism > phenolics > flavonoid biosynthesis > isoflavonoids > 2-hydroxyisoflavanone dehydratase
Species: Vaccinium macrocarpon
Database: MapMan bin assignment (PLAZA 5.0)
Identifier: 9.2.2.9.2
Parent bin: Secondary metabolism > phenolics > flavonoid biosynthesis > isoflavonoids

Genes assigned to this bin (1):
- vmacro15325
